# Protein translocation > chloroplast > inner envelope TIC translocation system > redox regulon complex

Organism: Chenopodium quinoa
Source: MapMan bin assignment (PLAZA 5.0)

Protein translocation > chloroplast > inner envelope TIC translocation system > redox regulon complex > component Tic32 (3):
LOC110729628, LOC110693831, LOC110729631

Protein translocation > chloroplast > inner envelope TIC translocation system > redox regulon complex > component Tic55 (2):
- AUR62024771
- AUR62032447

Protein translocation > chloroplast > inner envelope TIC translocation system > redox regulon complex > component Tic62 (2):
- AUR62011364
- LOC110705044 (protein TIC 62, chloroplastic-like)

Identifier: 23.1.3.5
Parent bin: Protein translocation > chloroplast > inner envelope TIC translocation system
Child terms with annotated genes: Protein translocation > chloroplast > inner envelope TIC translocation system > redox regulon complex > component Tic32 (3); Protein translocation > chloroplast > inner envelope TIC translocation system > redox regulon complex > component Tic55 (2); Protein translocation > chloroplast > inner envelope TIC translocation system > redox regulon complex > component Tic62 (2)
